KEGG_ALPHA-1,4-FUCOSYLTRANSFERASE
Populus trichocarpa, PlantGSEA

alpha-1,4-fucosyltransferase

Genes (2):
Potri.013G111200, Potri.019G082200
